# Cellular respiration > glycolysis > methylglyoxal degradation > hydroxy-acyl-glutathione hydrolase (GLX2)

Organism: Selaginella moellendorffii
Source: MapMan bin assignment (PLAZA 5.0)

Genes assigned to this bin (2):
- SMO144G0148
- SMO367G1031

Identifier: 2.1.2.2
Parent bin: Cellular respiration > glycolysis > methylglyoxal degradation
